Phosphatidylethanolamine biosynthesis in Acanthaster planci

Class: Phospholipid metabolism. Proteins placed by automatic annotation (unreviewed entries).

Sub-pathway: phosphatidylethanolamine from CDP-diacylglycerol
Step 2 of 2: phosphatidylserine decarboxylase (EC 4.1.1.65). Genes: LOC110976981 (A0A8B7XZT0)
  a 1,2-diacyl-sn-glycero-3-phospho-L-serine + H(+) = a 1,2-diacyl-sn-glycero-3-phosphoethanolamine + CO2 [RHEA:20828]

Not placed at a step:
Other members. Genes: LOC110980259 (A0A8B7YGV5)
